guanosine nucleotides degradation I

Organism: Zea mays Ms71
Source: MaizeGDB_E2P2_Ms71 E2P2 pathway table (computationally predicted pathway/genome database)

Reaction steps:
1. GMP + H2O => guanosine + phosphate (EC 3.1.3.5; RXN-7609)
   enzyme: 5'-nucleotidase, encoded by Zm00035ab060570, Zm00035ab160240, Zm00035ab225520, Zm00035ab314200, Zm00035ab326100, Zm00035ab347150, Zm00035ab374920
2. H+ + H2O + guanosine => ammonium + xanthosine (EC 3.5.4.15; GUANOSINE-DEAMINASE-RXN)
   no enzyme is linked to this step in the database
3. xanthosine + H2O => D-ribofuranose + xanthine (EC 3.2.2.1; RXN0-363)
   enzyme: purine nucleosidase, encoded by Zm00035ab098710
4. xanthine + NAD+ + H2O <=> urate + NADH + H+ (EC 1.17.1.4; RXN0-901)
   enzyme: xanthine dehydrogenase, encoded by Zm00035ab003480, Zm00035ab021520

Genes (10): Zm00035ab060570, Zm00035ab160240, Zm00035ab225520, Zm00035ab314200, Zm00035ab326100, Zm00035ab347150, Zm00035ab374920, Zm00035ab098710, Zm00035ab003480, Zm00035ab021520

Identifier: PWY-6607
Pathway class: Guanosine Nucleotide Degradation
Evidence in the reference record: computational

Summary (from the reference record of this pathway):
General Background The distinction between nucleoside degradation and salvage is not always straight forward. A general rule is that degradation pathways start with the nucleotide forms and convert them to simpler forms, eventually leading to complete mineralization, while salvage pathways start with either the nucleoside or the free base form, and convert those to the nucleotide forms. Nucleotide recycling is achieved by a combination of both types - a nucleotide is partially degraded via a degradation pathway, but the products are shuttled into a salvage pathway rather then towrds complete mineralization. About This Pathway In most plants, purine nucleotides are completely degraded to CO2 and ammonia via the ureides S-allantoin and allantoate. This degradation proceeds via the intermediates xanthine and urate. The initial step of GMP degradation in this pathway is the conversion of GMP to guanosine, which is degraded to xanthine via xanthosine. A different route from guanosine to xanthine is described in pathway guanosine nucleotides degradation II. Studies in tea leaves and cultured Catharanthus roseus cells showed that guanosine deaminase activity was much higher than that of guanine deaminase, indicating that degradation of GMP via the pathway depicted here is likely to be the major route in this plant. However, the guanosine deaminase enzymatic activity has not been reported from other sources. Regardless of the exact steps leading to its formation, xanthine is converted to urate by xanthine dehydrogenase [PMID 14726515], and the latter is converted to S-allantoin as described in urate degradation to allantoin.
